Organism: Vallitalea pronyensis. Proteins placed by automatic annotation (unreviewed entries).

Sub-pathway: 4-methyl-5-(2-phosphoethyl)-thiazole from 5-(2-hydroxyethyl)-4-methylthiazole
Step 1 of 1: hydroxyethylthiazole kinase (EC 2.7.1.50). Genes: thiM (HZI73_13765, A0A8J8ML74)
  5-(2-hydroxyethyl)-4-methylthiazole + ATP = 4-methyl-5-(2-phosphooxyethyl)-thiazole + ADP + H(+) [RHEA:24212]

Not placed at a step:
Member: tRNA uracil 4-sulfurtransferase (EC 2.8.1.4). Genes: thiI (HZI73_16915, A0A8J8MLC6)
  [ThiI sulfur-carrier protein]-S-sulfanyl-L-cysteine + a uridine in tRNA + 2 reduced [2Fe-2S]-[ferredoxin] + ATP + H(+) = [ThiI sulfur-carrier protein]-L-cysteine + a 4-thiouridine in tRNA + 2 oxidized [2Fe-2S]-[ferredoxin] + AMP + diphosphate [RHEA:24176]
  [ThiS sulfur-carrier protein]-C-terminal Gly-Gly-AMP + S-sulfanyl-L-cysteinyl-[cysteine desulfurase] + AH2 = [ThiS sulfur-carrier protein]-C-terminal-Gly-aminoethanethioate + L-cysteinyl-[cysteine desulfurase] + A + AMP + 2 H(+) [RHEA:43340]
Member: phosphomethylpyrimidine synthase (EC 4.1.99.17); thiamine phosphate synthase (EC 2.5.1.3). Genes: thiC (HZI73_13770, A0A8J8MKK0)
  5-amino-1-(5-phospho-beta-D-ribosyl)imidazole + S-adenosyl-L-methionine = 4-amino-2-methyl-5-(phosphooxymethyl)pyrimidine + CO + 5'-deoxyadenosine + formate + L-methionine + 3 H(+) [RHEA:24840]
  4-methyl-5-(2-phosphooxyethyl)-thiazole + 4-amino-2-methyl-5-(diphosphooxymethyl)pyrimidine + H(+) = thiamine phosphate + diphosphate [RHEA:22328]
  2-(2-carboxy-4-methylthiazol-5-yl)ethyl phosphate + 4-amino-2-methyl-5-(diphosphooxymethyl)pyrimidine + 2 H(+) = thiamine phosphate + CO2 + diphosphate [RHEA:47848]
  2-[(2R,5Z)-2-carboxy-4-methylthiazol-5(2H)-ylidene]ethyl phosphate + 4-amino-2-methyl-5-(diphosphooxymethyl)pyrimidine + 2 H(+) = thiamine phosphate + CO2 + diphosphate [RHEA:47844]
Member: thiazole synthase (EC 2.8.1.10). Genes: thiG (HZI73_14340, A0A8J8MLD9)
  [ThiS sulfur-carrier protein]-C-terminal-Gly-aminoethanethioate + 2-iminoacetate + 1-deoxy-D-xylulose 5-phosphate = [ThiS sulfur-carrier protein]-C-terminal Gly-Gly + 2-[(2R,5Z)-2-carboxy-4-methylthiazol-5(2H)-ylidene]ethyl phosphate + 2 H2O + H(+) [RHEA:26297]

Pathway: thiamine diphosphate biosynthesis (cofactor biosynthesis) in Vallitalea pronyensis.
